L-isoleucine biosynthesis in Meridianimarinicoccus aquatilis

Class: Amino-acid biosynthesis. Proteins placed by automatic annotation (unreviewed entries).

Sub-pathway: 2-oxobutanoate from L-threonine
Step 1 of 1: threonine ammonia-lyase (EC 4.3.1.19). Genes: ilvA (E2L05_08335, A0A4V3BC48)
  L-threonine = 2-oxobutanoate + NH4(+) [RHEA:22108]

Sub-pathway: 2-oxobutanoate from pyruvate
Step 1 of 3: (R)-citramalate synthase (EC 2.3.3.21). Genes: E2L05_00110 (A0A4V3BCK7)
  pyruvate + acetyl-CoA + H2O = (3R)-citramalate + CoA + H(+) [RHEA:19045]

Sub-pathway: L-isoleucine from 2-oxobutanoate
Step 1 of 4: acetolactate synthase (EC 2.2.1.6). Genes: E2L05_04395 (A0A4R6B3C1), ilvN (E2L05_04385, A0A4R6B3F2)
  2 pyruvate + H(+) = (2S)-2-acetolactate + CO2 [RHEA:25249]
Step 2 of 4: ketol-acid reductoisomerase (NADP(+)) (EC 1.1.1.86); ketol-acid reductoisomerase [NAD(P)(+)] (EC 1.1.1.383). Genes: ilvC (E2L05_01010, A0A4R6B450)
  (2R)-2,3-dihydroxy-3-methylbutanoate + NADP(+) = (2S)-2-acetolactate + NADPH + H(+) [RHEA:22068]
  (2R,3R)-2,3-dihydroxy-3-methylpentanoate + NADP(+) = (S)-2-ethyl-2-hydroxy-3-oxobutanoate + NADPH + H(+) [RHEA:13493]
Step 3 of 4: dihydroxy-acid dehydratase (EC 4.2.1.9). Genes: ilvD (E2L05_07155, A0A4R6AZB2)
  (2R)-2,3-dihydroxy-3-methylbutanoate = 3-methyl-2-oxobutanoate + H2O [RHEA:24809]
  (2R,3R)-2,3-dihydroxy-3-methylpentanoate = (S)-3-methyl-2-oxopentanoate + H2O [RHEA:27694]
Step 4 of 4: branched-chain-amino-acid transaminase (EC 2.6.1.42). Genes: ilvE (E2L05_07445, A0A4R6B3P7)
  L-leucine + 2-oxoglutarate = 4-methyl-2-oxopentanoate + L-glutamate [RHEA:18321]
  L-valine + 2-oxoglutarate = 3-methyl-2-oxobutanoate + L-glutamate [RHEA:24813]
  L-isoleucine + 2-oxoglutarate = (S)-3-methyl-2-oxopentanoate + L-glutamate [RHEA:24801]
